UMP biosynthesis via salvage pathway in Candolleomyces aberdarensis

Class: Pyrimidine metabolism. Proteins placed by automatic annotation (unreviewed entries).

Other members. Genes: EST38_g1222 (A0A4Q2DZY4)
